RNA processing > pre-mRNA splicing > U2-type-intron-specific major spliceosome > U2 small nuclear ribonucleoprotein particle (snRNP) > splicing factor 3A complex > component SF3A1
Vanilla planifolia, MapMan bin assignment (PLAZA 5.0)

Identifier: 16.2.1.2.3.1
Parent bin: RNA processing > pre-mRNA splicing > U2-type-intron-specific major spliceosome > U2 small nuclear ribonucleoprotein particle (snRNP) > splicing factor 3A complex

Genes assigned to this bin (2):
- HPP92_018926
- HPP92_018935
